Organism: Marinibacterium profundimaris. Proteins placed by automatic annotation (unreviewed entries).

Sub-pathway: biuret from cyanurate
Step 1 of 1: cyanuric acid amidohydrolase (EC 3.5.2.15). Genes: ATO3_07115 (A0A225NNS4)
  cyanurate + H2O = 1-carboxybiuret + H(+) [RHEA:70363]

Pathway: atrazine degradation (xenobiotic degradation) in Marinibacterium profundimaris.
